Organism: Olivibacter SDN3, genome GCF_014334135.1 (Bacteroidota); 2 of 3 orthologous groups of one pathway present.

- LipA, Lipoate synthase (COG0320; EC 2.8.1.8): H8S90_RS25810 (WP_187340609.1, 293 aa)
  [[Fe-S] cluster scaffold protein carrying a second [4Fe-4S](2+) cluster] + N(6)-octanoyl-L-lysyl-[protein] + 2 oxidized [2Fe-2S]-[ferredoxin] + 2 S-adenosyl-L-methionine + 4 H(+) = [[Fe-S] cluster scaffold protein] + N(6)-[(R)-dihydrolipoyl]-L-lysyl-[protein] + 4 Fe(3+) + 2 hydrogen sulfide + 2 5'-deoxyadenosine + 2 L-methionine + 2 reduced [2Fe-2S]-[ferredoxin]
- LipB, Lipoate-protein ligase B (COG0321; EC 2.3.1.181): H8S90_RS03370 (WP_187341190.1, 244 aa)
  octanoyl-[ACP] + L-lysyl-[protein] = N(6)-octanoyl-L-lysyl-[protein] + holo-[ACP] + H(+)
Not found in this genome: LplA (COG0095)

Pathway or system: Lipoate biosynthesis.
